One subsystem of Hypericibacter-adhaerens (paromita98/RECONSTRUCTION-OF-GENOME-SCALE-METABOLIC-MODEL), a genome-scale metabolic model of Hypericibacter adhaerens: 19 reactions and 13 genes.

- ATP + L-Homoserine => H+ + ADP + O-Phospho-L-homoserine in the cytosol. ATP:L-homoserine O-phosphotransferase (EC 2.7.1.39), encoded by NZ_CP042582_1_881494_880535.
- O-Phospho-L-homoserine + Selenocysteine => Phosphate + Selenocystathionine in the cytosol. O-phosphorylhomoserine:selenocysteine Se-(3-amino-3-carboxypropyl)transferase (EC 2.5.1.48), encoded by NZ_CP042582_1_2001709_2000567 or NZ_CP042582_1_2345528_2344353 or NZ_CP042582_1_3414668_3413556.
- H2O + Selenocystathionine => Pyruvate + NH3 + Selenohomocysteine in the cytosol. Selenocystathionine L-homocysteine-lyase (deaminating) (EC 4.4.1.13, 4.4.1.6, 4.4.1.8), encoded by NZ_CP042582_1_2762627_2763820.
- H2O + L-Cystine <=> Pyruvate + NH3 + Thiocysteine in the cytosol. L-Cystine L-Cysteine-lyase (deaminating) (EC 4.4.1.1, 4.2.1.15), encoded by NZ_CP042582_1_2001682_2000567 or NZ_CP042582_1_2053020_2051755 or NZ_CP042582_1_2345507_2344350 or NZ_CP042582_1_3045948_3047219 or NZ_CP042582_1_3414638_3413553 or NZ_CP042582_1_4412804_4411545 or NZ_CP042582_1_4787414_4786149 or NZ_CP042582_1_4916382_4915231.
- 5-Methyltetrahydropteroyltri-L-glutamate + Selenohomocysteine <=> Tetrahydropteroyltri-L-glutamate + Selenomethionine in the cytosol. 5-methyltetrahydropteroyltri-L-glutamate:L-selenohomocysteine Se-methyltransferase (EC 2.1.1.14), no gene assigned.
- Selenocysteine + O-Acetylhomoserine <=> H+ + Acetate + Selenocystathionine in the cytosol. O-Acetylhomoserine succinate-lyase (adding cysteine) (EC 2.5.1.48), encoded by NZ_CP042582_1_2001709_2000567 or NZ_CP042582_1_2345528_2344353 or NZ_CP042582_1_3414668_3413556.
- O-Acetyl-L-homoserine + L-Cysteine <=> H+ + Acetate + Cystathionine in the cytosol. O-Acetyl-L-homoserine succinate-lyase (adding cysteine) (EC 2.5.1.48), encoded by NZ_CP042582_1_2001709_2000567 or NZ_CP042582_1_2345528_2344353 or NZ_CP042582_1_3414668_3413556.
- H2O + Cystathionine => Pyruvate + NH3 + Homocysteine in the cytosol. Cystathionine L-homocysteine-lyase (deaminating) (EC 4.4.1.13, 4.4.1.6, 4.4.1.8), encoded by NZ_CP042582_1_2762627_2763820.
- Homocysteine + 5-Methyltetrahydropteroyltri-L-glutamate => L-Methionine + Tetrahydropteroyltri-L-glutamate in the cytosol. 5-Methyltetrahydropteroyltri-L-glutamate:L-homocysteine S-methyltransferase (EC 2.1.1.14), no gene assigned.
- H2S + O-Succinyl-L-homoserine <=> Succinate + Homocysteine in the cytosol. O4-succinyl-L-homoserine:hydrogen sulfide S-(3-amino-3-carboxypropyl)transferase (EC 2.5.1.48), encoded by NZ_CP042582_1_2001709_2000567 or NZ_CP042582_1_2345528_2344353 or NZ_CP042582_1_3414668_3413556.
- H+ + Succinate + Cystathionine <=> L-Cysteine + O-Succinyl-L-homoserine in the cytosol. O-Succinyl-L-homoserine succinate-lyase (adding cysteine) (EC 2.5.1.48), encoded by NZ_CP042582_1_2001709_2000567 or NZ_CP042582_1_2345528_2344353 or NZ_CP042582_1_3414668_3413556.
- H2O + L-Cysteine => H+ + Pyruvate + NH3 + H2S in the cytosol. L-Cysteine hydrogen-sulfide-lyase (deaminating; pyruvate-forming) (EC 4.4.1.1, 4.2.1.15), encoded by NZ_CP042582_1_2001682_2000567 or NZ_CP042582_1_2053020_2051755 or NZ_CP042582_1_2345507_2344350 or NZ_CP042582_1_3045948_3047219 or NZ_CP042582_1_3414638_3413553 or NZ_CP042582_1_4412804_4411545 or NZ_CP042582_1_4787414_4786149 or NZ_CP042582_1_4916382_4915231.
- L-Cysteine + O-Succinyl-L-homoserine <=> H+ + Succinate + (2R)-2-azaniumyl-4-{[(2R)-2-azaniumyl-2-carboxylatoethyl]sulfanyl}butanoate in the cytosol. O-Succinyl-L-homoserine succinate-lyase (adding cysteine) (EC 2.5.1.48), encoded by NZ_CP042582_1_2001709_2000567 or NZ_CP042582_1_2345528_2344353 or NZ_CP042582_1_3414668_3413556.
- Selenocysteine + O-Succinylhomoserine <=> H+ + Succinate + Selenocystathionine in the cytosol. O4-succinyl-L-homoserine:L-selenocysteine Se-(3-amino-3-carboxypropyl)transferase (EC 2.5.1.48), encoded by NZ_CP042582_1_2001709_2000567 or NZ_CP042582_1_2345528_2344353 or NZ_CP042582_1_3414668_3413556.
- Selenocysteine + O-Phosphorylhomoserine <=> Phosphate + H+ + Selenocystathionine in the cytosol. O-phosphorylhomoserine:selenocysteine Se-(3-amino-3-carboxypropyl)transferase (EC 2.5.1.48), encoded by NZ_CP042582_1_2001709_2000567 or NZ_CP042582_1_2345528_2344353 or NZ_CP042582_1_3414668_3413556.
- H2O + (2R)-2-azaniumyl-4-{[(2R)-2-azaniumyl-2-carboxylatoethyl]sulfanyl}butanoate => Pyruvate + NH3 + Homocysteine in the cytosol. L-cystathionine L-homocysteine-lyase (deaminating; pyruvate-forming) (EC 4.4.1.13, 4.4.1.6, 4.4.1.8), encoded by NZ_CP042582_1_2762627_2763820.
- MTTL + O-Succinyl-L-homoserine => H+ + L-Methionine + Succinate in the cytosol. O-succinylhomoserine lyase (methanethiol) (EC 2.5.1.48), encoded by NZ_CP042582_1_2001709_2000567 or NZ_CP042582_1_2345528_2344353 or NZ_CP042582_1_3414668_3413556.
- H2O + H+ + S-Alkyl-L-cysteine => Pyruvate + NH3 + Alkyl thiol in the cytosol. S-Alkyl-L-cysteine alkylthiol-lyase (deaminating) (EC 4.4.1.13, 4.4.1.6, 4.4.1.8), encoded by NZ_CP042582_1_2762627_2763820.
- H2O + H+ + S-Aryl-L-cysteine => Pyruvate + NH3 + RSH in the cytosol. RS-CH2-CH(NH3+)COO- thiol-lyase (deaminating) (EC 4.4.1.13, 4.4.1.6, 4.4.1.8), encoded by NZ_CP042582_1_2762627_2763820.

Genes: NZ_CP042582_1_2001682_2000567, NZ_CP042582_1_2053020_2051755, NZ_CP042582_1_2345507_2344350, NZ_CP042582_1_3045948_3047219, NZ_CP042582_1_3414638_3413553, NZ_CP042582_1_4412804_4411545, NZ_CP042582_1_4787414_4786149, NZ_CP042582_1_4916382_4915231, NZ_CP042582_1_2762627_2763820, NZ_CP042582_1_881494_880535, NZ_CP042582_1_2001709_2000567, NZ_CP042582_1_2345528_2344353, NZ_CP042582_1_3414668_3413556

Subsystem: L-methionine biosynthesis II (plants)